Lipoate biosynthesis in Roseiflexus RS-1

Genome GCF_000016665.1 (Chloroflexota); 3 of 3 orthologous groups present.

- LipA, Lipoate synthase (COG0320; EC 2.8.1.8): ROSERS_RS05365 (WP_011955804.1, 301 aa)
- LipB, Lipoate-protein ligase B (COG0321; EC 2.3.1.181): ROSERS_RS05370 (WP_011955805.1, 240 aa)
- LplA, Lipoate-protein ligase A (COG0095; EC 6.3.1.20): ROSERS_RS17600 (WP_011958113.1, 261 aa)
